Organism: Aeromonas sobria. Proteins placed by automatic annotation (unreviewed entries).

Sub-pathway: L-glutamate from L-proline
Step 2 of 2: L-glutamate gamma-semialdehyde dehydrogenase (EC 1.2.1.88); proline dehydrogenase (EC 1.5.5.2). Genes: CJP16_04795 (A0A2N3J5F9)
  L-glutamate 5-semialdehyde + NAD(+) + H2O = L-glutamate + NADH + 2 H(+) [RHEA:30235]
  L-proline + a quinone = (S)-1-pyrroline-5-carboxylate + a quinol + H(+) [RHEA:23784]

Pathway: L-proline degradation into L-glutamate (amino-acid degradation) in Aeromonas sobria.
